Chromatin organisation > nucleosome remodeling > other chromatin remodeling activities > SSO1653-like group > chromatin remodeling factor (ERCC6)
Carpinus fangiana, MapMan bin assignment (PLAZA 5.0)

Identifier: 12.4.8.2.3
Parent bin: Chromatin organisation > nucleosome remodeling > other chromatin remodeling activities > SSO1653-like group

Genes assigned to this bin (3):
- Cfa002182
- Cfa002445
- Cfa026102
